A KEGG organism pathway
Organism: Flavobacterium indicum (Prokaryotes > Bacteria > Bacteroidota > Flavobacterium)
Genes are placed on KEGG's reference pathway by orthology. The organism may not use every step.

## Reaction sequence 1 (genes listed for only part of it)
1. UDP-N-acetyl-alpha-D-glucosamine => UDP-3-O-(3-hydroxytetradecanoyl)-N-acetylglucosamine. (3R)-3-Hydroxytetradecanoyl-[acyl-carrier protein] + UDP-N-acetyl-alpha-D-glucosamine <=> Acyl-carrier protein + UDP-3-O-(3-hydroxytetradecanoyl)-N-acetylglucosamine (R04567, EC 2.3.1.129). Catalysed by UDP-N-acetylglucosamine acyltransferase: lpxA (KQS_07045).
2. UDP-3-O-(3-hydroxytetradecanoyl)-N-acetylglucosamine => UDP-3-O-(3-hydroxytetradecanoyl)-D-glucosamine. UDP-3-O-(3-hydroxytetradecanoyl)-N-acetylglucosamine + H2O <=> UDP-3-O-(3-hydroxytetradecanoyl)-D-glucosamine + Acetate (R04587, EC 3.5.1.108). Catalysed by UDP-3-O-[3-hydroxymyristoyl] N-acetylglucosamine deacetylase / 3-hydroxyacyl-[acyl-carrier-protein] dehydratase: lpxC_fabZ (KQS_07050).
3. UDP-3-O-(3-hydroxytetradecanoyl)-D-glucosamine => UDP-2,3-bis(3-hydroxytetradecanoyl)glucosamine. UDP-3-O-(3-hydroxytetradecanoyl)-D-glucosamine + (3R)-3-Hydroxytetradecanoyl-[acyl-carrier protein] <=> UDP-2,3-bis(3-hydroxytetradecanoyl)glucosamine + Acyl-carrier protein (R04550, EC 2.3.1.191). Catalysed by UDP-3-O-[3-hydroxymyristoyl] glucosamine N-acyltransferase: KQS_07035, lpxD (KQS_07055).
4. UDP-2,3-bis(3-hydroxytetradecanoyl)glucosamine => Lipid X. UDP-2,3-bis(3-hydroxytetradecanoyl)glucosamine + H2O <=> UMP + Lipid X (R04549, EC 3.6.1.54). Catalysed by UDP-2,3-diacylglucosamine hydrolase: lpxH (KQS_01290).
5. UDP-2,3-bis(3-hydroxytetradecanoyl)glucosamine + Lipid X => Lipid A disaccharide. UDP-2,3-bis(3-hydroxytetradecanoyl)glucosamine + Lipid X <=> UDP + Lipid A disaccharide (R04606, EC 2.4.1.182). Catalysed by lipid-A-disaccharide synthase: lpxB (KQS_01540).
6. Lipid A disaccharide => 2,3,2'3'-Tetrakis(3-hydroxytetradecanoyl)-D-glucosaminyl-1,6-beta-D-glucosamine 1,4'-bisphosphate. ATP + Lipid A disaccharide <=> ADP + 2,3,2'3'-Tetrakis(3-hydroxytetradecanoyl)-D-glucosaminyl-1,6-beta-D-glucosamine 1,4'-bisphosphate (R04657, EC 2.7.1.130). Catalysed by tetraacyldisaccharide 4'-kinase: lpxK (KQS_10670).
7. 2,3,2'3'-Tetrakis(3-hydroxytetradecanoyl)-D-glucosaminyl-1,6-beta-D-glucosamine 1,4'-bisphosphate => 3-Deoxy-D-manno-octulosonyl-lipid IV(A). 2,3,2'3'-Tetrakis(3-hydroxytetradecanoyl)-D-glucosaminyl-1,6-beta-D-glucosamine 1,4'-bisphosphate + CMP-3-deoxy-D-manno-octulosonate <=> 3-Deoxy-D-manno-octulosonyl-lipid IV(A) + CMP (R04658, EC 2.4.99.12). Catalysed by 3-deoxy-D-manno-octulosonic-acid transferase: kdtA (KQS_12000).
8. 3-Deoxy-D-manno-octulosonyl-lipid IV(A) => KDO2-lipid IVA. 3-Deoxy-D-manno-octulosonyl-lipid IV(A) + CMP-3-deoxy-D-manno-octulosonate <=> KDO2-lipid IVA + CMP (R05074, EC 2.4.99.13). Catalysed by 3-deoxy-D-manno-octulosonic-acid transferase: kdtA.
9. KDO2-lipid IVA => Lauroyl-KDO2-lipid IV(A). Dodecanoyl-[acyl-carrier protein] + KDO2-lipid IVA <=> Lauroyl-KDO2-lipid IV(A) + Acyl-carrier protein (R05146, EC 2.3.1.241). Catalysed by Kdo2-lipid IVA lauroyltransferase/acyltransferase: KQS_09020.
10. Lauroyl-KDO2-lipid IV(A) => KDO2-lipid A. Reaction R05075. No gene is listed for this step.

## Further reactions
  Octadecanoyl-[acyl-carrier protein] + H. pylori KDO2-lipid IVA <=> Stearoyl-KDO2-lipid IVA + Acyl-carrier protein (R12193, EC 2.3.1.-). Catalysed by Kdo2-lipid IVA lauroyltransferase/acyltransferase: KQS_09020.
  3-Deoxy-D-manno-octulosonyl-lipid IV(A) + CMP-3-deoxy-D-manno-octulosonate <=> Di[3-deoxy-D-manno-octulosonyl]-lipid IV(A) + CMP (R06285, EC 2.4.99.13). Catalysed by 3-deoxy-D-manno-octulosonic-acid transferase: kdtA.

## Other genes on the map
  KQS_13825: Hypothetical transmembrane protein of unknown function [K02847; EC 2.4.99.26]
  KQS_04715: Glycosyltransferase family 9

The pathway described above: Lipopolysaccharide biosynthesis - Flavobacterium indicum
KEGG pathway fin00540
Class: Metabolism > Glycan biosynthesis and metabolism

Lipopolysaccharide (LPS) is the major component of the outer membrane of Gram-negative bacteria consisting of three domains: a hydrophobic anchor called lipid A, a non-repeating core oligosaccharide (OS) and a repetitive glycan polymer called O-antigen or O-polysaccharide (O-PS). The enzymes for the biosynthesis of lipid A are well conserved among Gram-negative bacterial species. The core OS connecting lipid A with O-antigen is divided into inner and outer parts. Five core types, K-12 and R1-R4, are identified in Escherichia coli, with the common inner part composed of Kdo (ketodeoxyoctulosonic acid) and Hep (heptose) residues and the outer part made of various sugar residues. O-antigen is the most variable part used for serotyping of pathogenic Escherichia coli, where about 170 types are known. All three domains are involved in toxicity, pathogenicity, antimicrobial resistance and other activities.
